Heparan sulfate biosynthesis in Soboliphyme baturini

Class: Glycan metabolism. Proteins placed by automatic annotation (unreviewed entries).

Member: protein xylosyltransferase (EC 2.4.2.26). Genes: SBAD_LOCUS7098 (A0A183IU01)
  L-seryl-[protein] + UDP-alpha-D-xylose = 3-O-(beta-D-xylosyl)-L-seryl-[protein] + UDP + H(+) [RHEA:50192]
Other members. Genes: SBAD_LOCUS3054 (A0A183IHF9)
